Adenosylcobalamin biosynthesis in Calditerricola satsumensis

Class: Cofactor biosynthesis. Proteins placed by automatic annotation (unreviewed entries).

Sub-pathway: cob(II)yrinate a,c-diamide from sirohydrochlorin (anaerobic route)
Step 6 of 10: cobalt-precorrin-5B (C(1))-methyltransferase (EC 2.1.1.195). Genes: cbiD (GCM10007043_04130, A0A8J3FAS8)
  Co-precorrin-5B + S-adenosyl-L-methionine = Co-precorrin-6A + S-adenosyl-L-homocysteine [RHEA:26285]
Step 10 of 10: cobyrinate a,c-diamide synthase (glutamine-hydrolyzing) (EC 6.3.5.11). Genes: cbiA (GCM10007043_04180, A0A8J3B3S8)
  cob(II)yrinate + 2 L-glutamine + 2 ATP + 2 H2O = cob(II)yrinate a,c diamide + 2 L-glutamate + 2 ADP + 2 phosphate + 2 H(+) [RHEA:26289]

Sub-pathway: adenosylcobalamin from cob(II)yrinate a,c-diamide
Step 2 of 7: corrinoid adenosyltransferase (EC 2.5.1.17). Genes: GCM10007043_20090 (A0A8J3FBS7)
  2 cob(II)alamin + reduced [electron-transfer flavoprotein] + 2 ATP = 2 adenosylcob(III)alamin + 2 triphosphate + oxidized [electron-transfer flavoprotein] + 3 H(+) [RHEA:28671]
  2 cob(II)yrinate a,c diamide + reduced [electron-transfer flavoprotein] + 2 ATP = 2 adenosylcob(III)yrinate a,c-diamide + 2 triphosphate + oxidized [electron-transfer flavoprotein] + 3 H(+) [RHEA:11528]
Step 5 of 7: adenosylcobinamide-phosphate guanylyltransferase (EC 2.7.7.62); adenosylcobinamide kinase (EC 2.7.1.156). Genes: GCM10007043_16370 (A0A8J3BBK4)
  adenosylcob(III)inamide phosphate + GTP + H(+) = adenosylcob(III)inamide-GDP + diphosphate [RHEA:22712]
  adenosylcob(III)inamide + GTP = adenosylcob(III)inamide phosphate + GDP + H(+) [RHEA:15765]
  adenosylcob(III)inamide + ATP = adenosylcob(III)inamide phosphate + ADP + H(+) [RHEA:15769]
Step 7 of 7: adenosylcobinamide-GDP ribazoletransferase (EC 2.7.8.26). Genes: cobS (GCM10007043_01210, A0A8J3B9N4)
  alpha-ribazole + adenosylcob(III)inamide-GDP = adenosylcob(III)alamin + GMP + H(+) [RHEA:16049]
  alpha-ribazole 5'-phosphate + adenosylcob(III)inamide-GDP = adenosylcob(III)alamin 5'-phosphate + GMP + H(+) [RHEA:23560]

Not placed at a step:
Member: threonine-phosphate decarboxylase (EC 4.1.1.81). Genes: cobD (GCM10007043_12810, A0A8J3BA67)
  O-phospho-L-threonine + H(+) = (R)-1-aminopropan-2-yl phosphate + CO2 [RHEA:11492]
Other members. Genes: GCM10007043_04090 (A0A8J3B3Q8), GCM10007043_04160 (A0A8J3B4D3), GCM10007043_04110 (A0A8J3B8Q7), cbiC (GCM10007043_04120, A0A8J3BC31), cobQ (GCM10007043_12790, A0A8J3BDY3), cbiET (GCM10007043_04140, A0A8J3F8M1), GCM10007043_04150 (A0A8J3FCW6)
